Carbohydrate-active enzymes of one genome, by CAZy family (locus or protein name [GenBank protein]).
Glycoside Hydrolases (GH) in 112 proteins; GlycosylTransferases (GT) in 84 proteins; Polysaccharide Lyases (PL) in 1 proteins; Carbohydrate Esterases (CE) in 8 proteins; Carbohydrate-Binding Modules (CBM) in 27 proteins

GH1
  C1N53_14070 [QCR25086.1]
GH2
  C1N53_12215 [QCR23031.1]
GH3
  C1N53_11810 [QCR22959.1]
  C1N53_02475 [QCR21322.1]
  C1N53_18880 [QCR24214.1]
  C1N53_13520 [QCR25075.1]
  C1N53_02410 [QCR24848.1]
  C1N53_07765 [QCR24958.1]
  C1N53_21010 [QCR24592.1]
GH5
  C1N53_01620 [QCR21176.1]
  C1N53_02375 [QCR21308.1]
  C1N53_16505 [QCR23793.1]
GH8
  C1N53_08450 [QCR22366.1]
GH9
  C1N53_14880 [QCR23499.1]
  C1N53_12930 [QCR23158.1]
GH10
  C1N53_19450 [QCR24318.1]
  C1N53_08470 [QCR22370.1]
GH13
  C1N53_05735 [QCR21887.1]
  C1N53_06800 [QCR22077.1]
  C1N53_10895 (TreY) [QCR22798.1]
  C1N53_13120 [QCR23189.1]
  C1N53_10860 [QCR22791.1]
  C1N53_10875 (TreS) [QCR22794.1]
  C1N53_10855 [QCR22790.1]
  C1N53_16990 [QCR23874.1]
  C1N53_12655 [QCR23112.1]
  C1N53_07040 (PulA) [QCR22118.1]
  C1N53_10880 [QCR22795.1]
  C1N53_16995 [QCR23875.1]
GH15
  C1N53_01900 [QCR21224.1]
GH16
  C1N53_13755 [QCR23298.1]
  C1N53_02900 [QCR21399.1]
GH16+CBM32+CBM32
  C1N53_00715 [QCR21029.1]
GH20
  C1N53_02565 [QCR21337.1]
  C1N53_06170 [QCR21960.1]
GH23
  C1N53_02840 [QCR21387.1]
GH23+CBM50+CBM50
  C1N53_19985 [QCR25188.1]
GH23+CBM50+CBM50+CBM50
  C1N53_20750 [QCR24546.1]
GH24
  C1N53_12450 [QCR23074.1]
GH25
  C1N53_02835 [QCR21386.1]
  C1N53_17895 [QCR25146.1]
GH26
  C1N53_10465 [QCR22725.1]
  C1N53_07075 [QCR22125.1]
  C1N53_00600 [QCR21009.1]
  C1N53_00605 [QCR24800.1]
GH29
  C1N53_06935 [QCR24942.1]
  C1N53_13700 [QCR23287.1]
GH30
  C1N53_13495 [QCR23254.1]
  C1N53_13500 [QCR25073.1]
GH31
  C1N53_12660 [QCR23113.1]
  C1N53_14935 [QCR23510.1]
GH37
  C1N53_09395 [QCR22529.1]
  C1N53_22125 [QCR24784.1]
GH43
  C1N53_01560 [QCR21166.1]
  C1N53_01160 [QCR21106.1]
  C1N53_12210 [QCR23030.1]
  C1N53_12225 [QCR23033.1]
  C1N53_08955 [QCR24983.1]
  C1N53_12645 [QCR23111.1]
  C1N53_12230 [QCR25047.1]
GH43+CBM91
  C1N53_08445 [QCR22365.1]
  C1N53_08510 [QCR22377.1]
  C1N53_12205 [QCR25046.1]
  C1N53_08440 [QCR22364.1]
  C1N53_08520 [QCR22378.1]
GH51
  C1N53_15305 [QCR23576.1]
GH57
  α-1,4-glucanotransferase / amylomaltase (PoGH57; C1N53_10890) [QCR22797.1]
GH65
  C1N53_05725 (fragment) [QCR21885.1]
GH67
  C1N53_21340 [QCR25216.1]
  C1N53_19440 [QCR24316.1]
GH76
  C1N53_21565 [QCR24685.1]
GH77
  C1N53_10900 (MalQ) [QCR22799.1]
GH88
  C1N53_03685 [QCR24875.1]
GH89
  C1N53_07875 [QCR22263.1]
  C1N53_07870 [QCR24959.1]
GH92
  C1N53_01500 [QCR21156.1]
  C1N53_01540 [QCR21162.1]
  C1N53_01625 [QCR21177.1]
  C1N53_08530 [QCR22379.1]
  C1N53_21570 [QCR24686.1]
  C1N53_01630 [QCR21178.1]
  C1N53_01550 [QCR21164.1]
GH95
  C1N53_08460 [QCR22368.1]
  C1N53_07055 [QCR22121.1]
GH97
  C1N53_10490 [QCR22730.1]
  C1N53_08465 [QCR22369.1]
  C1N53_01535 [QCR21161.1]
  C1N53_10865 [QCR22792.1]
GH115
  C1N53_19410 [QCR25177.1]
GH125
  C1N53_21545 [QCR24681.1]
GH127
  C1N53_07975 [QCR24963.1]
GH130
  C1N53_07085 [QCR22127.1]
GH140
  C1N53_10200 [QCR22677.1]
  C1N53_02380 [QCR24845.1]
GH144
  C1N53_07775 [QCR22249.1]
  C1N53_07770 [QCR22248.1]
GH146
  C1N53_15310 [QCR23577.1]
  C1N53_08080 [QCR22296.1]
GH147
  C1N53_03720 [QCR21539.1]
GH158
  C1N53_13730 [QCR23293.1]
GH171
  C1N53_11640 [QCR22931.1]
GH172
  C1N53_12220 [QCR23032.1]
GHnc
  C1N53_00805 [QCR21046.1]
  C1N53_21330 (fragment) [QCR24645.1]
GT1
  C1N53_14075 (fragment) [QCR23354.1]
GT2
  C1N53_07345 (fragment) [QCR22173.1]
  C1N53_09240 [QCR22501.1]
  C1N53_09815 [QCR22604.1]
  C1N53_08790 [QCR22423.1]
  C1N53_07350 [QCR22174.1]
  C1N53_19560 [QCR24340.1]
  C1N53_14840 [QCR23491.1]
  C1N53_21700 [QCR24706.1]
  C1N53_07315 [QCR22167.1]
  C1N53_13900 [QCR23324.1]
  C1N53_07390 [QCR22182.1]
  C1N53_07265 [QCR22157.1]
  C1N53_07320 [QCR22168.1]
  C1N53_13235 [QCR23211.1]
  C1N53_14835 (fragment) [QCR23490.1]
  C1N53_10410 [QCR22715.1]
  C1N53_09245 [QCR22502.1]
  C1N53_07395 [QCR22183.1]
  C1N53_11000 [QCR22817.1]
  C1N53_08765 [QCR22418.1]
  C1N53_03770 [QCR21549.1]
  C1N53_03660 [QCR24873.1]
  C1N53_12340 [QCR23053.1]
GT4
  C1N53_22035 [QCR24768.1]
  C1N53_00435 [QCR20980.1]
  C1N53_07400 [QCR22184.1]
  C1N53_09765 [QCR22595.1]
  C1N53_07290 [QCR22162.1]
  C1N53_15905 [QCR23680.1]
  C1N53_21005 (BshA) [QCR24591.1]
  C1N53_09775 (fragment) [QCR22597.1]
  C1N53_11050 [QCR22826.1]
  C1N53_09740 [QCR24998.1]
  C1N53_00460 [QCR20985.1]
  C1N53_10995 [QCR22816.1]
  C1N53_07335 [QCR22171.1]
  C1N53_00915 [QCR21066.1]
  C1N53_20770 [QCR24549.1]
  C1N53_07280 [QCR22160.1]
  C1N53_09730 [QCR22589.1]
  C1N53_10980 [QCR22813.1]
  C1N53_16285 [QCR23750.1]
  C1N53_13230 [QCR23210.1]
  C1N53_22040 (fragment) [QCR24769.1]
  C1N53_19620 [QCR24350.1]
  C1N53_07275 [QCR22159.1]
  C1N53_09785 [QCR22599.1]
GT5
  C1N53_17955 (fragment) [QCR24053.1]
GT9
  C1N53_20825 [QCR24559.1]
GT10
  C1N53_07325 (fragment) [QCR22169.1]
GT14
  C1N53_09230 [QCR22499.1]
GT19
  C1N53_00740 [QCR21034.1]
GT20
  C1N53_10820 [QCR22784.1]
GT26
  C1N53_11080 [QCR22831.1]
GT28
  C1N53_11480 (MurG) [QCR22903.1]
GT30
  C1N53_13840 [QCR25082.1]
GT35
  C1N53_22645 [QCR25318.1]
  C1N53_12705 [QCR23122.1]
GT51
  C1N53_10175 [QCR25003.1]
  C1N53_12630 [QCR23109.1]
  C1N53_18740 [QCR25164.1]
  C1N53_20860 [QCR24565.1]
  C1N53_04500 [QCR21677.1]
GT119
  C1N53_15985 [QCR23696.1]
  C1N53_11485 [QCR22904.1]
GTnc
  C1N53_07310 [QCR22166.1]
  C1N53_14850 [QCR23493.1]
  C1N53_09790 [QCR22600.1]
  C1N53_07305 [QCR22165.1]
  C1N53_04410 [QCR21659.1]
  C1N53_11995 [QCR22993.1]
  C1N53_09225 [QCR22498.1]
  C1N53_00920 [QCR21067.1]
  C1N53_09800 [QCR22601.1]
  C1N53_12015 (PseG) [QCR22997.1]
  C1N53_00445 [QCR20982.1]
  C1N53_07355 (fragment) [QCR22175.1]
  C1N53_07370 [QCR22178.1]
  C1N53_13585 [QCR23267.1]
  C1N53_00450 [QCR20983.1]
  C1N53_22045 [QCR24770.1]
  C1N53_09235 [QCR22500.1]
  C1N53_14845 [QCR23492.1]
PL35
  C1N53_00455 [QCR20984.1]
CE4
  C1N53_08770 [QCR22419.1]
CE6
  C1N53_08455 [QCR22367.1]
CE11
  C1N53_00330 [QCR20961.1]
CE14
  C1N53_05515 (Bshb1) [QCR21847.1]
CE15
  C1N53_17160 [QCR23908.1]
CE20
  C1N53_07095 [QCR22129.1]
  C1N53_17155 [QCR23907.1]
CEnc
  C1N53_09505 [QCR22549.1]
CBM4+GH10
  C1N53_08480 [QCR24970.1]
CBM6
  C1N53_07030 [QCR24945.1]
  C1N53_10130 [QCR22664.1]
CBM32+CBM32+CBM32
  C1N53_01545 [QCR21163.1]
CBM40+GH13
  C1N53_13125 (TreZ) [QCR23190.1]
CBM48+GH13
  C1N53_13095 (GlgX) [QCR23185.1]
  C1N53_10885 (TreZ) [QCR22796.1]
  glycogen branching enzyme (PoGBE13; C1N53_10870) [QCR22793.1]
CBM50
  C1N53_14165 [QCR23372.1]
  C1N53_00040 [QCR20904.1]
  C1N53_05510 [QCR21846.1]
CBM50+CBM50
  C1N53_06735 [QCR24939.1]
CBM67+GH78
  C1N53_15370 [QCR23589.1]
CBM98+CBM48+GH13
  C1N53_12650 [QCR25052.1]
CBM103+CBM102
  C1N53_13750 [QCR23297.1]
CBMnc
  C1N53_09340 [QCR22518.1]
CBMnc+GH78
  C1N53_21615 [QCR24693.1]

Together, these records describe Pontibacter sp. SGAir0037.